Pathway: beta-Alanine metabolism - Leopardus geoffroyi (Geoffroy's cat)
KEGG pathway lgf00410
Organism: Leopardus geoffroyi (Geoffroy's cat) (Eukaryotes > Animals > Mammals > Carnivora)
The steps and any description are KEGG's general ones. This genome's genes are matched to them by orthology.
Class: Metabolism > Metabolism of other amino acids

## Pyrimidine degradation, uracil => beta-alanine, thymine => 3-aminoisobutanoate (module M00046, complete in this genome)
Step 1: Uracil <=> 5,6-Dihydrouracil. 5,6-Dihydrouracil + NADP+ <=> Uracil + NADPH + H+ (R00978, EC 1.3.1.2). Catalysed by dihydropyrimidine dehydrogenase (NADP+): DPYD (123598290).
Step 2: 5,6-Dihydrouracil <=> 3-Ureidopropionate. 5,6-Dihydrouracil + H2O <=> 3-Ureidopropionate (R02269, EC 3.5.2.2). Catalysed by dihydropyrimidinase: DPYS (123585617).
Step 3: 3-Ureidopropionate <=> beta-Alanine. 3-Ureidopropionate + H2O <=> beta-Alanine + CO2 + Ammonia (R00905, EC 3.5.1.6). Catalysed by beta-ureidopropionase: UPB1 (123587744).
Step 4: New starting compound: Thymine => (R)-5,6-Dihydrothymine. (R)-5,6-Dihydrothymine + NADP+ <=> Thymine + NADPH + H+ (R01415, EC 1.3.1.2). Catalysed by dihydropyrimidine dehydrogenase (NADP+): DPYD.
Step 5: (R)-5,6-Dihydrothymine => (R)-3-Ureidoisobutyrate. (R)-5,6-Dihydrothymine + H2O <=> (R)-3-Ureidoisobutyrate (R03055, EC 3.5.2.2). Catalysed by dihydropyrimidinase: DPYS.
Step 6: (R)-3-Ureidoisobutyrate => (R)-3-Amino-2-methylpropanoate. (R)-3-Ureidoisobutyrate + H2O <=> (R)-3-Amino-2-methylpropanoate + CO2 + Ammonia (R04666, EC 3.5.1.6). Catalysed by beta-ureidopropionase: UPB1.

## Malonate semialdehyde pathway, propanoyl-CoA => acetyl-CoA (module M00013, partly present)
Step 1: Propanoyl-CoA <=> Propenoyl-CoA. Electron-transferring flavoprotein + Propanoyl-CoA <=> Reduced electron-transferring flavoprotein + Propenoyl-CoA (R04432, EC 1.3.8.1). Catalysed by butyryl-CoA dehydrogenase: ACADS (123588014). Alternatively: Propanoyl-CoA + Oxygen <=> Propenoyl-CoA + Hydrogen peroxide (R12356, EC 1.3.3.6). Catalysed by acyl-CoA oxidase: ACOX3 (123596232), ACOX1 (123604027).
Step 2: Propenoyl-CoA <=> 3-Hydroxypropionyl-CoA. 3-Hydroxypropionyl-CoA <=> Propenoyl-CoA + H2O (R03045, EC 4.2.1.17). Catalysed by enoyl-CoA hydratase: ECHS1 (123577262); enoyl-CoA hydratase / 3-hydroxyacyl-CoA dehydrogenase / 3,2-trans-enoyl-CoA isomerase: EHHADH (123611150); enoyl-CoA hydratase / long-chain 3-hydroxyacyl-CoA dehydrogenase: HADHA (123581411).
Step 3: 3-Hydroxypropionyl-CoA <=> 3-Hydroxypropanoate. 3-Hydroxypropanoate + CoA <=> 3-Hydroxypropionyl-CoA + H2O (R03158, EC 3.1.2.4). Catalysed by 3-hydroxyisobutyryl-CoA hydrolase: HIBCH (123599223).
Step 4: 3-Hydroxypropanoate <=> 3-Oxopropanoate. Reaction R01608. No gene is listed for this step.
Step 5: 3-Oxopropanoate => Acetyl-CoA. 3-Oxopropanoate + CoA + NAD+ <=> Acetyl-CoA + CO2 + NADH + H+ (R00705, EC 1.2.1.18, 1.2.1.27). Catalysed by malonate-semialdehyde dehydrogenase (acetylating) / methylmalonate-semialdehyde dehydrogenase: ALDH6A1 (123582003). Alternatively: 3-Oxopropanoate + CoA + NADP+ <=> Acetyl-CoA + CO2 + NADPH + H+ (R00706, EC 1.2.1.18). Catalysed by malonate-semialdehyde dehydrogenase (acetylating) / methylmalonate-semialdehyde dehydrogenase: ALDH6A1.

## Further reactions
  beta-Alanine <=> 3-Oxopropanoate. beta-Alanine + 2-Oxoglutarate <=> 3-Oxopropanoate + L-Glutamate (R00908, EC 2.6.1.19). Catalysed by 4-aminobutyrate aminotransferase / (S)-3-amino-2-methylpropionate transaminase: ABAT (123589040).
  beta-Alanine <=> beta-Alanyl-L-lysine. ATP + L-Lysine + beta-Alanine <=> ADP + Orthophosphate + beta-Alanyl-L-lysine (R00910, EC 6.3.2.11). Catalysed by carnosine synthase: CARNS1 (123601991).
  beta-Alanine => beta-Alanyl-L-arginine. ATP + L-Arginine + beta-Alanine <=> ADP + Orthophosphate + beta-Alanyl-L-arginine (R00912, EC 6.3.2.11). Catalysed by carnosine synthase: CARNS1.
  beta-Alanine => Carnosine. ATP + L-Histidine + beta-Alanine <=> ADP + Orthophosphate + Carnosine (R01164, EC 6.3.2.11). Catalysed by carnosine synthase: CARNS1.
  Carnosine => beta-Alanine + L-Histidine. Carnosine + H2O <=> beta-Alanine + L-Histidine (R01166, EC 3.4.13.18, 3.4.13.20). Catalysed by beta-Ala-His dipeptidase: CNDP1 (123587519); cytosolic nonspecific dipeptidase: CNDP2 (123587516).
  beta-Alanine => beta-Alanyl-N(pi)-methyl-L-histidine. ATP + N(pi)-Methyl-L-histidine + beta-Alanine <=> ADP + Orthophosphate + beta-Alanyl-N(pi)-methyl-L-histidine (R03286, EC 6.3.2.11). Catalysed by carnosine synthase: CARNS1.
  beta-Alanyl-N(pi)-methyl-L-histidine => beta-Alanine. beta-Alanyl-N(pi)-methyl-L-histidine + H2O <=> beta-Alanine + N(pi)-Methyl-L-histidine (R03288, EC 3.4.13.20). Catalysed by beta-Ala-His dipeptidase: CNDP1.
  L-Aspartate => beta-Alanine. L-Aspartate <=> beta-Alanine + CO2 (R00489, EC 4.1.1.15). Catalysed by glutamate decarboxylase: 123587503, GAD2 (123591402), GAD1 (123599060).
  Malonyl-CoA => Acetyl-CoA. Malonyl-CoA <=> Acetyl-CoA + CO2 (R00233, EC 4.1.1.9). Catalysed by malonyl-CoA decarboxylase: MLYCD (123578347).
  3-Aminopropanal => beta-Alanine. 3-Aminopropanal + NAD+ + H2O <=> beta-Alanine + NADH + H+ (R00904, EC 1.2.1.3, 1.2.1.5). Catalysed by aldehyde dehydrogenase (NAD+): ALDH16A1 (123578042), ALDH2 (123587325), ALDH1B1 (123592950), ALDH3A2 (123603084); aldehyde dehydrogenase (NAD(P)+): 123602016, ALDH3B1 (123602023), ALDH3A1 (123603085); aldehyde dehydrogenase family 9 member A1: ALDH9A1 (123586352); aldehyde dehydrogenase family 7 member A1: ALDH7A1 (123602943).
  4-Aminobutyraldehyde => 4-Aminobutanoate. 4-Aminobutyraldehyde + NAD+ + H2O <=> 4-Aminobutanoate + NADH + H+ (R02549, EC 1.2.1.3). Catalysed by aldehyde dehydrogenase (NAD+): ALDH16A1, ALDH2, ALDH1B1, ALDH3A2; aldehyde dehydrogenase family 9 member A1: ALDH9A1; aldehyde dehydrogenase family 7 member A1: ALDH7A1.
  1,3-Diaminopropane => 3-Aminopropanal. 1,3-Diaminopropane + Oxygen + H2O <=> 3-Aminopropanal + Ammonia + Hydrogen peroxide (R03139, EC 1.4.3.21). Catalysed by primary-amine oxidase: 123603754.

## Modules complete in this genome
  Pyrimidine degradation, uracil => beta-alanine, thymine => 3-aminoisobutanoate (M00046)
